Protein homeostasis > proteolysis > threonine-type peptidase activities
Malus domestica, MapMan bin assignment (PLAZA 5.0)

Identifier: 19.4.4
Parent bin: Protein homeostasis > proteolysis
Child terms with annotated genes: Protein homeostasis > proteolysis > threonine-type peptidase activities > T3-class gamma-glutamyl transpeptidase (GGT) (9)

Protein homeostasis > proteolysis > threonine-type peptidase activities > T3-class gamma-glutamyl transpeptidase (GGT) (9):
MD10G1012800, MD15G1200700, MD05G1012900, MD12G1028800, MD05G1013000, MD10G1013500, MD02G1069100, MD10G1012700, MD10G1013400
